Organism: Daucus carota
Source: MapMan bin assignment (PLAZA 5.0)

Genes assigned to this bin (2):
- DCAR_009970
- DCAR_022475

MapMan bin: Protein homeostasis > ubiquitin-proteasome system > 26S proteasome > 20S core particle > alpha-type components > component alpha type-6
Identifier: 19.2.5.1.1.6
Parent bin: Protein homeostasis > ubiquitin-proteasome system > 26S proteasome > 20S core particle > alpha-type components
